Protein modification > targeting peptide maturation > endomembrane system > gamma secretase complex
Malus domestica, MapMan bin assignment (PLAZA 5.0)

Identifier: 18.11.1.5
Parent bin: Protein modification > targeting peptide maturation > endomembrane system
Child terms with annotated genes: Protein modification > targeting peptide maturation > endomembrane system > gamma secretase complex > catalytic component PS (3); Protein modification > targeting peptide maturation > endomembrane system > gamma secretase complex > component NCT (1); Protein modification > targeting peptide maturation > endomembrane system > gamma secretase complex > component PEN2 (2); Protein modification > targeting peptide maturation > endomembrane system > gamma secretase complex > component APH1 (1)

Protein modification > targeting peptide maturation > endomembrane system > gamma secretase complex > catalytic component PS (3):
MD06G1041600, MD06G1225300, MD14G1212200

Protein modification > targeting peptide maturation > endomembrane system > gamma secretase complex > component NCT (1):
MD17G1267200

Protein modification > targeting peptide maturation > endomembrane system > gamma secretase complex > component PEN2 (2):
MD02G1262600 MD07G1057500

Protein modification > targeting peptide maturation > endomembrane system > gamma secretase complex > component APH1 (1):
- MD04G1039500
